Organism: Triticum dicoccoides
Source: MapMan bin assignment (PLAZA 5.0)

Genes assigned to this bin (2):
- TRIDC7AG061950
- TRIDC7BG055260

MapMan bin: Protein modification > targeting peptide maturation > mitochondrion > mitochondrial intermediate peptidase (OCT1/MIP)
Identifier: 18.11.2.4
Parent bin: Protein modification > targeting peptide maturation > mitochondrion
